Organism: Coffea canephora
Source: MapMan bin assignment (PLAZA 5.0)

Subgroup 1 (4):
Cc06_g03600, Cc08_g09220, Cc10_g08110, Cc10_g08120

Subgroup 2 (1):
Cc04_g05790

Subgroup 3 (1):
Cc07_g06350

MapMan bin: Cell wall organisation > hemicellulose > xylan > biosynthesis > xylosyltransferase activities
Identifier: 21.2.2.1.3
Parent bin: Cell wall organisation > hemicellulose > xylan > biosynthesis
Child terms with annotated genes: Cell wall organisation > hemicellulose > xylan > biosynthesis > xylosyltransferase activities > xylosyltransferase (IRX9) (4); Cell wall organisation > hemicellulose > xylan > biosynthesis > xylosyltransferase activities > xylosyltransferase (IRX10) (1); Cell wall organisation > hemicellulose > xylan > biosynthesis > xylosyltransferase activities > xylosyltransferase (IRX14) (1)
